Pathway: Sesquiterpenoid and triterpenoid biosynthesis - Salarchaeum sp. JOR-1
KEGG pathway salr00909
Organism: Salarchaeum sp. JOR-1 (Prokaryotes > Archaea > Methanobacteriota > Salarchaeum)
The steps and any description are KEGG's general ones. This genome's genes are matched to them by orthology.
Class: Metabolism > Metabolism of terpenoids and polyketides

Reactions
  trans,trans-Farnesyl diphosphate => Presqualene diphosphate. 2 trans,trans-Farnesyl diphosphate <=> Diphosphate + Presqualene diphosphate (R00702, EC 2.5.1.21). Catalysed by farnesyl-diphosphate farnesyltransferase: FQU85_01560.
  Presqualene diphosphate => Squalene. Presqualene diphosphate + NADPH + H+ <=> Diphosphate + Squalene + NADP+ (R02872, EC 2.5.1.21). Catalysed by farnesyl-diphosphate farnesyltransferase: FQU85_01560.
